Path2Models BMID000000141515: Reactions with no subsystem (part 3 of 3)
Organism: Vulcanisaeta distributa (strain DSM 14429 / JCM 11212 / NBRC 100878 / IC-017)
399 reactions and 273 genes.

reaction | equation | compartment | EC | gene rule | PMID
MNXR64080_i | H(+) + a cis-delta5-3-oxo-C24:1-[acp] + NADPH ⇌ a cis-delta5-3-hydroxyC24:1-[acp] + NADP(+) | intracellular | 1.1.1.100 | MetaCyc_GHT7_1647_MONOMER | -
MNXR23932_i | H(+) + a 3-oxo-stearoyl-[acp] + NADPH ⇌ a (R)-3-hydroxystearoyl-[acp] + NADP(+) | intracellular | 1.1.1.100 | MetaCyc_GHT7_1647_MONOMER | -
MNXR64017_i | H(+) + a cis,cis-delta15,33-3-oxo-C52:2-[acp] + NADPH ⇌ a cis,cis-delta15,33-3-hydroxy C52:2-[acp] + NADP(+) | intracellular | 1.1.1.100 | MetaCyc_GHT7_1647_MONOMER | -
MNXR64024_i | H(+) + a cis,cis-delta5,23-3-oxo-C42:2-[acp] + NADPH ⇌ a cis,cis-delta5,23-3-hydroxyC42:2-[acp] + NADP(+) | intracellular | 1.1.1.100 | MetaCyc_GHT7_1647_MONOMER | -
MNXR24442_i | NADPH + a 3-oxo-behenoyl-[acp] ⇌ NADP(+) + a (R)-3-hydroxybehenoyl-[acp] | intracellular | 1.1.1.100 | MetaCyc_GHT7_1647_MONOMER | -
MNXR19616_i | H(+) + NADPH + a 3-oxoacyl-[acp] ⇌ NADP(+) + a (3R)-3-hydroxyacyl-[acyl-carrier protein] | intracellular | 1.1.1.100 | MetaCyc_GHT7_1647_MONOMER | -
MNXR21510_i | H(+) + a 3-oxo-pimelyl-[acp] methyl ester + NADPH ⇌ a 3R-hydroxypimelyl-[acp] methyl ester + NADP(+) | intracellular | 1.1.1.100 | - | -
MNXR64040_i | H(+) + a cis,cis-delta7,19-3-oxo-C38:2-[acp] + NADPH ⇌ a cis,cis-delta7,19-3-hydroxyC38:2-[acp] + NADP(+) | intracellular | 1.1.1.100 | MetaCyc_GHT7_1647_MONOMER | -
MNXR64074_i | H(+) + a cis,cis-delta21,39-3-oxo-C58:2-[acp] + NADPH ⇌ a cis,cis-delta21,39-3-hydroxyC58:2-[acp] + NADP(+) | intracellular | 1.1.1.100 | MetaCyc_GHT7_1647_MONOMER | -
MNXR64085_i | H(+) + a cis,cis-delta11,29-3-oxo-C48:2-[acp] + NADPH ⇌ a cis,cis-delta11,29-3-hydroxy C48:2-[acp] + NADP(+) | intracellular | 1.1.1.100 | MetaCyc_GHT7_1647_MONOMER | -
MNXR64091_i | H(+) + a cis,cis-delta19,31-3-oxo-C50:2-[acp] + NADPH ⇌ a cis,cis-delta19,31-3-hydroxyC50:2-[acp] + NADP(+) | intracellular | 1.1.1.100 | MetaCyc_GHT7_1647_MONOMER | -
MNXR20965_i | H(+) + a 3-oxo-cis-Δ7-tetradecenoyl-[acp] + NADPH ⇌ a 3R-hydroxy cis Δ7-tetradecenoyl-[acp] + NADP(+) | intracellular | 1.1.1.100 | MetaCyc_GHT7_1647_MONOMER | -
MNXR23892_i | H(+) + a 3-oxo-cis-vaccenoyl-[acp] + NADPH ⇌ a (R)-3-hydroxy-cis-vaccenoyl-[acp] + NADP(+) | intracellular | 1.1.1.100 | - | -
MNXR64031_i | H(+) + a cis,cis-delta13,25-3-oxo-C44:2-[acp] + NADPH ⇌ a cis,cis-delta13,25-3-hydroxyC44:2-[acp] + NADP(+) | intracellular | 1.1.1.100 | MetaCyc_GHT7_1647_MONOMER | -
MNXR64012_i | H(+) + a cis-delta19-3-oxo-C38:1-[acp] + NADPH ⇌ a cis-delta19-3-hydroxyC38:1-[acp] + NADP(+) | intracellular | 1.1.1.100 | - | -
MNXR64043_i | H(+) + a cis-delta21-3-oxo-C40:1-[acp] + NADPH ⇌ a cis-delta21-3-hydroxyC40:1-[acp] + NADP(+) | intracellular | 1.1.1.100 | - | -
MNXR23882_i | H(+) + NADPH + a 3-oxo-palmitoyl-[acp] ⇌ an (R)-3-hydroxypalmitoyl-[acp] + NADP(+) | intracellular | 1.1.1.100 | - | -
MNXR64021_i | H(+) + a cis-delta11-3-oxo-C30:1-[acp] + NADPH ⇌ a cis-delta11-3-hydroxyC30:1-[acp] + NADP(+) | intracellular | 1.1.1.100 | - | -
MNXR64035_i | H(+) + a cis-delta9-3-oxo-C28:1-[acp] + NADPH ⇌ a cis-delta9-3-hydroxyC28:1-[acp] + NADP(+) | intracellular | 1.1.1.100 | - | -
MNXR64079_i | H(+) + a cis,cis-delta17,29-3-oxo-C48:2-[acp] + NADPH ⇌ a cis,cis-delta17,29-3-hydroxyC48:2-[acp] + NADP(+) | intracellular | 1.1.1.100 | MetaCyc_GHT7_1647_MONOMER | -
MNXR21506_i | H(+) + a 3-oxo-glutaryl-[acp] methyl ester + NADPH ⇌ a 3R-hydroxyglutaryl-[acp] methyl ester + NADP(+) | intracellular | 1.1.1.100 | - | -
MNXR23888_i | H(+) + a 3-oxo-petroslinoyl-[acp] + NADPH ⇌ a (R)-3-hydroxypetroselinoyl-[acp] + NADP(+) | intracellular | 1.1.1.100 | - | -
MNXR64039_i | H(+) + a cis-delta13-3-oxo-C32:1-[acp] + NADPH ⇌ a cis-delta13-3-hydroxyC32:1-[acp] + NADP(+) | intracellular | 1.1.1.100 | - | -
MNXR64051_i | H(+) + a cis-delta15-3-oxo-C34:1-[acp] + NADPH ⇌ a cis-delta15-3-hydroxyC34:1-[acp] + NADP(+) | intracellular | 1.1.1.100 | - | -
MNXR64059_i | H(+) + a cis,cis-delta19,37-3-oxo-C56:2-[acp] + NADPH ⇌ a cis,cis-delta19,37-3-hydroxy-C56:2-[acp] + NADP(+) | intracellular | 1.1.1.100 | MetaCyc_GHT7_1647_MONOMER | -
MNXR64065_i | H(+) + a cis,cis-delta15,27-3-oxo-C46:2-[acp] + NADPH ⇌ a cis,cis-delta15,27-3-hydroxyC46:2-[acp] + NADP(+) | intracellular | 1.1.1.100 | MetaCyc_GHT7_1647_MONOMER | -
MNXR64073_i | H(+) + a cis,cis-delta9,27-3-oxo-C46:2-[acp] + NADPH ⇌ a cis,cis-delta9,27-3-hydroxyC46:2-[acp] + NADP(+) | intracellular | 1.1.1.100 | MetaCyc_GHT7_1647_MONOMER | -
MNXR64052_i | H(+) + a cis-delta7-3-oxo-C26:1-[acp] + NADPH ⇌ a cis-delta7-3-hydroxyC26:1-[acp] + NADP(+) | intracellular | 1.1.1.100 | - | -
MNXR23878_i | H(+) + NADPH + a 3-oxo-myristoyl-[acp] ⇌ NADP(+) + an (3R)-3-hydroxymyristoyl-[acp] | intracellular | 1.1.1.100 | - | -
MNXR24130_i | H(+) + a 3-oxo-cis-Δ5-dodecenoyl-[acp] + NADPH ⇌ a 3R-hydroxy cis Δ5-dodecenoyl-[acp] + NADP(+) | intracellular | 1.1.1.100 | MetaCyc_GHT7_1647_MONOMER | -
MNXR64011_i | H(+) + a cis,cis-delta13,31-3-oxo-C50:2-[acp] + NADPH ⇌ a cis,cis-delta13,31-3-hydroxy C50:2-[acp] + NADP(+) | intracellular | 1.1.1.100 | MetaCyc_GHT7_1647_MONOMER | -
MNXR23868_i | H(+) + NADPH + a 3-oxo-octanoyl-[acp] ⇌ a (R)-3-hydroxyoctanoyl-[acp] + NADP(+) | intracellular | 1.1.1.100 | - | -
MNXR64037_i | H(+) + a cis,cis-delta9,21-3-oxo-C40:2-[acp] + NADPH ⇌ a cis,cis-delta9,21-3-hydroxyC40:2-[acp] + NADP(+) | intracellular | 1.1.1.100 | MetaCyc_GHT7_1647_MONOMER | -
MNXR23871_i | H(+) + NADPH + a 3-oxo-decanoyl-[acp] ⇌ NADP(+) + an (R)-3-hydroxydecanoyl-[acp] | intracellular | 1.1.1.100 | - | -
MNXR64025_i | H(+) + a cis,cis-delta17,35-3-oxo-C54:2-[acp] + NADPH ⇌ a cis,cis-delta17,35-3-hydroxyC54:2-[acp] + NADP(+) | intracellular | 1.1.1.100 | MetaCyc_GHT7_1647_MONOMER | -
MNXR64058_i | H(+) + a cis,cis-delta5,17-3-oxo-C36:2-[acp] + NADPH ⇌ a cis,cis-delta5,17-3-hydroxyC36:2[acp] + NADP(+) | intracellular | 1.1.1.100 | MetaCyc_GHT7_1647_MONOMER | -
MNXR23874_i | H(+) + NADPH + a 3-oxo-dodecanoyl-[acp] ⇌ a (R)-3-hydroxydodecanoyl-[acp] + NADP(+) | intracellular | 1.1.1.100 | - | -
MNXR64075_i | H(+) + a cis,cis-delta11,23-3-oxo-C42:2-[acp] + NADPH ⇌ a cis,cis-delta11,23-3-hydroxyC42:2-[acp] + NADP(+) | intracellular | 1.1.1.100 | MetaCyc_GHT7_1647_MONOMER | -
MNXR63001_i | L-glutamate + N-acetylglutaminylglutamine amide ⇌ L-glutamine zwitterion + N-acetylglutaminylglutamine | intracellular | - | MetaCyc_GHT7_1370_MONOMER | -
MNXR36807_i | 1-ammonio-1-deoxy-scyllo-inositol + 2-oxoglutaramate ⇌ L-glutamine zwitterion + 2D-2,3,5/4,6-pentahydroxycyclohexanone | intracellular | 2.6.1.50 | MetaCyc_GHT7_1759_MONOMER | -
MNXR64187_i | ADP + phosphate + succinyl-CoA ⇌ CoA + succinate(2-) + ATP | intracellular | 6.2.1.5 | MetaCyc_GHT7_1115_MONOMER or MetaCyc_GHT7_1116_MONOMER | -
MNXR62033_i | (R)-methylmalonyl-CoA ⇌ succinyl-CoA | intracellular | 5.4.99.2 | MetaCyc_GHT7_37_MONOMER | -
MNXR22215_i | 2 Fe(2+) + 2 dioxygen ⇌ 2 Fe(3+) + 2 superoxide | intracellular | - | - | -
MNXR62621_i | H(+) + Fe(2+) + hydrogen peroxide ⇌ Fe(3+) + H2O + hydroxyl | intracellular | - | - | -
MNXR62372_i | H(+) + 8-oxo-dGTP ⇌ dGTP(3-) + hydroxyl | intracellular | - | - | -
MNXR62371_i | H(+) + 8-oxo-GTP ⇌ GTP + hydroxyl | intracellular | - | - | -
superoxide:superoxide oxidoreductase | 2 H(+) + 2 superoxide ⇌ hydrogen peroxide + dioxygen | intracellular | 1.15.1.1 | MetaCyc_GHT7_2532_MONOMER | -
MNXR26753_i | 2 plastoquinol-9 + dioxygen ⇌ 2 plastoquinone-9 + 2 H2O + 4 hnu | intracellular | 1.10.3.9 | MetaCyc_GHT7_1288_MONOMER or MetaCyc_GHT7_2199_MONOMER | -
MNXR62049_i | nitrite + ferricytochrome ⇌ nitrate + ferrocytochrome | intracellular | 1.9.6.1 | MetaCyc_GHT7_1464_MONOMER or MetaCyc_GHT7_2135_MONOMER | -
MNXR22275_i | H2O + 2 an oxidized pseudoazurin + dinitrogen oxide ⇌ 2 H(+) + a reduced pseudoazurin + 2 nitric oxide | intracellular | 1.7.9.- | MetaCyc_GHT7_1474_MONOMER | -
citrate hydroxymutase | isocitrate(3-) ⇌ citrate | intracellular | 4.2.1.3 | acnA [Vdis_1256] | -
3-isopropylmalate dehydratase | (2S)-2-isopropylmalate(2-) ⇌ (2R,3S)-3-isopropylmalate(2-) | intracellular | 4.2.1.33 | VDIS_RS03425 [Vdis_0696] or VDIS_RS03440 [Vdis_0699] or MetaCyc_GHT7_708_MONOMER or MetaCyc_GHT7_711_MONOMER | -
MNXR20792_i | (S)-4,5-dihydroxypentane-2,3-dione ⇌ (2S,4S)-2-methyl-2,4-dihydroxydihydrofuran-3-one | intracellular | - | - | -
MNXR20794_i | H2O + (2S,4S)-2-methyl-2,4-dihydroxydihydrofuran-3-one ⇌ (2S,4S)-2-methyl-2,3,3,4-tetrahydroxytetrahydrofuran | intracellular | - | - | -
MNXR62124_i | (S)-4,5-dihydroxypentane-2,3-dione ⇌ (2R,4S)-2-methyl-2,4-dihydroxydihydrofuran-3-one | intracellular | - | - | -
MNXR62125_i | H2O + (2R,4S)-2-methyl-2,4-dihydroxydihydrofuran-3-one ⇌ (2R,4S)-2-methyltetrahydrofuran-2,3,3,4-tetrol | intracellular | - | - | -
RXN-14056 | (R)-methylmalonate-semialdehyde ⇌ (S)-methylmalonate semialdehyde | intracellular | - | - | -
MNXR24255_i | beta-D-ribose ⇌ aldehydo-D-ribose | intracellular | - | - | -
MNXR5507_i | H2O + cytidine ⇌ aldehydo-D-ribose + cytosine | intracellular | 3.2.2.- | - | -
MNXR37313_i | beta-D-glucose 1-phosphate(2-) ⇌ alpha-D-glucose 1-phosphate(2-) | intracellular | - | - | -
1,4-alpha-D-Glucan:orthophosphate alpha-D-glucosyltransferase | linear maltodextrin + phosphate ⇌ linear maltodextrin + alpha-D-glucose 1-phosphate(2-) | intracellular | 2.4.1.1 | MetaCyc_GHT7_1503_MONOMER | -
MNXR62565_i | starch + H2O ⇌ D-glucopyranose + linear maltodextrin + beta-maltose | intracellular | 3.2.1.- | MetaCyc_GHT7_2038_MONOMER | -
MNXR61690_i | alpha,alpha-trehalose + linear maltodextrin ⇌ a maltooligosyl-trehalose | intracellular | 3.2.1.141 | MetaCyc_GHT7_2038_MONOMER | -
MNXR61837_i | linear maltodextrin ⇌ a maltooligosyl-trehalose | intracellular | 5.4.99.15 | - | -
MNXR63227_i | H2O + glycogen ⇌ linear maltodextrin | intracellular | 3.2.1.68 | - | -
MNXR62566_i | linear maltodextrin + alpha-D-glucose ⇌ linear maltodextrin + beta-maltose | intracellular | 2.4.1.25 | - | -
MNXR61672_i | starch + H2O ⇌ glucose + beta-maltose | intracellular | 3.2.1.1 | MetaCyc_GHT7_2038_MONOMER or MetaCyc_GHT7_2593_MONOMER | -
MNXR49662_i | cellodextrin ⇌ cellulose + H2O | intracellular | 3.2.1.4 | MetaCyc_GHT7_1038_MONOMER or MetaCyc_GHT7_1627_MONOMER or MetaCyc_GHT7_1629_MONOMER or MetaCyc_GHT7_2034_MONOMER or MetaCyc_GHT7_2473_MONOMER or MetaCyc_GHT7_101_MONOMER or MetaCyc_GHT7_2014_MONOMER | -
MNXR22554_i | H(+) + urea + L-canaline ⇌ L-canavanine + H2O | intracellular | 3.5.3.1 | MetaCyc_GHT7_1969_MONOMER or MetaCyc_GHT7_2529_MONOMER | -
MNXR24324_i | AMP + RNase II substrate with no poly-A tail ⇌ RNase II poly-A substrate mRNA | intracellular | 3.1.13.1 | MetaCyc_GHT7_2508_MONOMER | -
MNXR63854_i | 7-ammoniomethyl-7-deazaguanine + a guanine34 in tRNA ⇌ a 7-aminomethyl-7-deazaguanosine34 in tRNA + guanine | intracellular | 2.4.2.29 | MetaCyc_GHT7_1898_MONOMER | -
MNXR62085_i | H(+) + queuine + a guanine34 in tRNA ⇌ guanine + queuosine at position 34 of a tRNA | intracellular | 2.4.2.29 | MetaCyc_GHT7_1898_MONOMER | -
MNXR14470_i | H2O + nigerose ⇌ 2 alpha-D-glucose | intracellular | 3.2.1.-, 3.2.1.20, 3.2.1.3 | MetaCyc_GHT7_1038_MONOMER or MetaCyc_GHT7_1627_MONOMER or MetaCyc_GHT7_1629_MONOMER or MetaCyc_GHT7_2034_MONOMER or MetaCyc_GHT7_2473_MONOMER | -
MNXR61869_i | H2O + alpha-D-glucose ⇌ alpha-maltopentaose + alpha-D-glucose | intracellular | 3.2.1.1 | MetaCyc_GHT7_2038_MONOMER or MetaCyc_GHT7_2593_MONOMER | -
MNXR61734_i | H2O + alpha-D-glucose ⇌ alpha-maltohexaose + alpha-D-glucose | intracellular | 3.2.1.1, 3.2.1.98 | MetaCyc_GHT7_2038_MONOMER or MetaCyc_GHT7_2593_MONOMER | -
MNXR63871_i | ADP + single-stranded DNA + phosphate ⇌ a supercoiled duplex DNA + ATP | intracellular | - | MetaCyc_GHT7_2397_MONOMER | -
MNXR49336_i | peptidylproline (ω = 180) ⇌ peptidylproline (ω = 0) | intracellular | 5.2.1.8 | MetaCyc_GHT7_2383_MONOMER | -
beta-Lactamhydrolase | beta-lactam + H2O ⇌ a substituted β-amino acid | intracellular | 3.5.2.6 | MetaCyc_GHT7_1638_MONOMER or MetaCyc_GHT7_2364_MONOMER | -
MNXR22956_i | a cis-2-enoyl-CoA + H2O ⇌ a (3R)-3-hydroxyacyl-CoA | intracellular | 4.2.1.17 | MetaCyc_GHT7_260_MONOMER or MetaCyc_GHT7_764_MONOMER or MetaCyc_GHT7_1251_MONOMER or MetaCyc_GHT7_1620_MONOMER or MetaCyc_GHT7_2233_MONOMER | -
MNXR22911_i | H2O + a trans-2-enoyl-CoA ⇌ a (3R)-3-hydroxyacyl-CoA | intracellular | 4.2.1.119 | MetaCyc_GHT7_260_MONOMER or MetaCyc_GHT7_764_MONOMER or MetaCyc_GHT7_1251_MONOMER or MetaCyc_GHT7_1620_MONOMER or MetaCyc_GHT7_2233_MONOMER | -
MNXR63951_i | H2O + 2,3-dehydroadipyl-CoA ⇌ 3-hydroxyadipyl-CoA | intracellular | 4.2.1.17 | MetaCyc_GHT7_260_MONOMER or MetaCyc_GHT7_764_MONOMER or MetaCyc_GHT7_1251_MONOMER or MetaCyc_GHT7_1620_MONOMER or MetaCyc_GHT7_2233_MONOMER | -
MNXR61750_i | dipeptide ⇌ 2 an L-amino acid | intracellular | 3.4.13.19 | MetaCyc_GHT7_1665_MONOMER | -
MNXR61739_i | H2O + a peptide ⇌ an L-amino acid + a peptide | intracellular | 3.4.11.1, 3.4.11.14, 3.4.11.16, 3.4.11.9, 3.4.16.5, 3.4.17.1, 3.4.17.18, 3.4.17.19 | MetaCyc_GHT7_848_MONOMER | -
MNXR61958_i | 5-L-glutamyl amino acid + a peptide ⇌ a (5-L-glutamyl)-L-peptide + an L-amino acid | intracellular | 2.3.2.2 | MetaCyc_GHT7_31_MONOMER | -
MNXR61811_i | a mitochondrial preprotein including a mitochondrial targeting sequence ⇌ a processed mitochondrial protein + a peptide | intracellular | 3.4.24.64 | MetaCyc_GHT7_1034_MONOMER | -
MNXR61744_i | H2O + a protein with N-terminal methionine ⇌ L-methionine zwitterion + a peptide | intracellular | 3.4.11.18 | MetaCyc_GHT7_954_MONOMER | -
MNXR61809_i | H2O + a O-sialoglycoprotein ⇌ a peptide | intracellular | 3.4.24.57 | MetaCyc_GHT7_2484_MONOMER | -
MNXR61742_i | protein polypeptide chain ⇌ a peptide | intracellular | 3.4.11.15, 3.4.11.20, 3.4.11.21, 3.4.11.3, 3.4.11.6, 3.4.18.1, 3.4.21.-, 3.4.21.1, 3.4.21.10, 3.4.21.100, 3.4.21.102, 3.4.21.103, 3.4.21.106, 3.4.21.107, 3.4.21.108, 3.4.21.109, 3.4.21.112, 3.4.21.117, 3.4.21.118, 3.4.21.12, 3.4.21.19, 3.4.21.2, 3.4.21.20, 3.4.21.25, 3.4.21.26, 3.4.21.3, 3.4.21.34, 3.4.21.35, 3.4.21.36, 3.4.21.37, 3.4.21.39, 3.4.21.4, 3.4.21.48, 3.4.21.49, 3.4.21.50, 3.4.21.53, 3.4.21.57, 3.4.21.59, 3.4.21.61, 3.4.21.62, 3.4.21.63, 3.4.21.64, 3.4.21.65, 3.4.21.66, 3.4.21.67, 3.4.21.70, 3.4.21.71, 3.4.21.76, 3.4.21.78, 3.4.21.79, 3.4.21.80, 3.4.21.81, 3.4.21.82, 3.4.21.90, 3.4.21.91, 3.4.21.92, 3.4.21.93, 3.4.21.94, 3.4.21.96, 3.4.21.97, 3.4.21.99, 3.4.22.1, 3.4.22.10, 3.4.22.15, 3.4.22.16, 3.4.22.2, 3.4.22.25, 3.4.22.27, 3.4.22.3, 3.4.22.30, 3.4.22.31, 3.4.22.32, 3.4.22.33, 3.4.22.34, 3.4.22.35, 3.4.22.37, 3.4.22.38, 3.4.22.39, 3.4.22.41, 3.4.22.42, 3.4.22.43, 3.4.22.44, 3.4.22.46, 3.4.22.47, 3.4.22.48, 3.4.22.50, 3.4.22.51, 3.4.22.52, 3.4.22.6, 3.4.22.67, 3.4.22.7, 3.4.22.8, 3.4.23.1, 3.4.23.12, 3.4.23.16, 3.4.23.18, 3.4.23.19, 3.4.23.2, 3.4.23.20, 3.4.23.21, 3.4.23.22, 3.4.23.23, 3.4.23.24, 3.4.23.25, 3.4.23.26, 3.4.23.28, 3.4.23.29, 3.4.23.3, 3.4.23.30, 3.4.23.31, 3.4.23.32, 3.4.23.34, 3.4.23.40, 3.4.23.41, 3.4.23.42, 3.4.23.44, 3.4.23.47, 3.4.23.49, 3.4.23.5, 3.4.24.1, 3.4.24.11, 3.4.24.12, 3.4.24.15, 3.4.24.17, 3.4.24.18, 3.4.24.20, 3.4.24.21, 3.4.24.22, 3.4.24.23, 3.4.24.24, 3.4.24.25, 3.4.24.26, 3.4.24.27, 3.4.24.28, 3.4.24.29, 3.4.24.30, 3.4.24.31, 3.4.24.33, 3.4.24.34, 3.4.24.35, 3.4.24.36, 3.4.24.37, 3.4.24.38, 3.4.24.39, 3.4.24.40, 3.4.24.41, 3.4.24.42, 3.4.24.43, 3.4.24.44, 3.4.24.45, 3.4.24.46, 3.4.24.47, 3.4.24.48, 3.4.24.49, 3.4.24.50, 3.4.24.51, 3.4.24.52, 3.4.24.53, 3.4.24.54, 3.4.24.6, 3.4.24.60, 3.4.24.61, 3.4.24.62, 3.4.24.63, 3.4.24.65, 3.4.24.66, 3.4.24.67, 3.4.24.69, 3.4.24.72, 3.4.24.73, 3.4.24.74, 3.4.24.78, 3.4.24.81, 3.4.24.83, 3.4.24.85, 3.4.25.1, 5.3.4.1 | MetaCyc_GHT7_815_MONOMER or MetaCyc_GHT7_1585_MONOMER or MetaCyc_GHT7_2382_MONOMER | -
MNXR24269_i | H2O + 2-trans,5-cis-tetradecadienoyl-CoA ⇌ 3-hydroxy-5-cis-tetradecenoyl-CoA | intracellular | - | MetaCyc_GHT7_260_MONOMER or MetaCyc_GHT7_764_MONOMER or MetaCyc_GHT7_1251_MONOMER or MetaCyc_GHT7_1620_MONOMER or MetaCyc_GHT7_2233_MONOMER | -
MNXR62029_i | H2O + methylacrylyl-CoA ⇌ 3-hydroxy-2-methylpropanoyl-CoA(4-) | intracellular | 4.2.1.17 | MetaCyc_GHT7_260_MONOMER or MetaCyc_GHT7_764_MONOMER or MetaCyc_GHT7_1251_MONOMER or MetaCyc_GHT7_1620_MONOMER or MetaCyc_GHT7_2233_MONOMER | -
MNXR62102_i | ATP + cob(I)yrinate a,c-diamide ⇌ adenosylcob(III)yrinate a,c-diamide + triphosphate(4-) | intracellular | 2.5.1.17 | MetaCyc_GHT7_2200_MONOMER | -
MNXR63873_i | single-stranded DNA ⇌ a short RNA Segment | intracellular | 2.7.7.- | MetaCyc_GHT7_1314_MONOMER or MetaCyc_GHT7_2098_MONOMER | -
MNXR22116_i | H2O + XXLG xyloglucan oligosaccharide ⇌ beta-D-galactose + XXXG xyloglucan oligosaccharide | intracellular | 3.2.1.23 | MetaCyc_GHT7_1610_MONOMER | -
MNXR8754_i | beta-D-galactose ⇌ alpha-D-galactose | intracellular | 5.1.3.3, 5.1.3.- | MetaCyc_GHT7_2105_MONOMER | -
MNXR61701_i | H2O + a beta-D-galactoside ⇌ beta-D-galactose + a non galactosylated galactose acceptor | intracellular | 3.2.1.23 | MetaCyc_GHT7_1610_MONOMER | -
MNXR61892_i | H2O + alpha-lactose ⇌ beta-D-glucose + beta-D-galactose | intracellular | 3.2.1.108, 3.2.1.23 | MetaCyc_GHT7_1610_MONOMER | -
3-Ketolactose galactohydrolase | H2O + 3'-ketolactose ⇌ beta-D-glucose + 3-keto-beta-D-galactose | intracellular | 3.2.1.23 | MetaCyc_GHT7_1610_MONOMER | -
MNXR22118_i | 2 H2O + XLLG xyloglucan oligosaccharide ⇌ 2 beta-D-galactose + XXXG xyloglucan oligosaccharide | intracellular | 3.2.1.23 | MetaCyc_GHT7_1610_MONOMER | -
MNXR22117_i | H2O + XLXG xyloglucan oligosaccharide ⇌ beta-D-galactose + XXXG xyloglucan oligosaccharide | intracellular | 3.2.1.23 | MetaCyc_GHT7_1610_MONOMER | -
MNXR9194_i | a 23S rRNA pseudouridine746 ⇌ a 23S rRNA uridine746 | intracellular | 5.4.99.29 | MetaCyc_GHT7_1928_MONOMER | -
MNXR61924_i | D-lyxose ⇌ D-ribulose | intracellular | 5.3.1.3 | MetaCyc_GHT7_1904_MONOMER | -
MNXR48354_i | a tRNA pseudouridine38-40 ⇌ a tRNA uridine38-40 | intracellular | 5.4.99.12 | MetaCyc_GHT7_2273_MONOMER or MetaCyc_GHT7_1263_MONOMER | -
RXN-14026 | CMP + H2O ⇌ cytidine + phosphate | intracellular | - | MetaCyc_GHT7_1744_MONOMER | -
RXN-14025 | UMP(2-) + H2O ⇌ uridine + phosphate | intracellular | - | MetaCyc_GHT7_1744_MONOMER | -
MNXR24137_i | uracil + an AP(apurinic or apyrimidinic) site created by glycosylic bond cleavage ⇌ a DNA with uracil | intracellular | 3.2.2.27 | MetaCyc_GHT7_1662_MONOMER | -
Glycerophosphodiester glycerophosphohydrolase | H2O + glycerol 1-phosphodiester ⇌ H(+) + sn-glycerol 3-phosphate(2-) + a primary alcohol | intracellular | 3.1.4.46 | MetaCyc_GHT7_1523_MONOMER | -
MNXR11325_i | H(+) + GMP(3-) + adenosylcobalamin 5'-phosphate ⇌ adenosylcobinamide-GDP + alpha-ribazole 5'-phosphate(2-) | intracellular | 2.7.8.26 | MetaCyc_GHT7_1502_MONOMER | -
MNXR2316_i | (6R)-5,10-methenyltetrahydrofolate + ADP + phosphate ⇌ (6S)-5-formyltetrahydrofolate(2-) + ATP | intracellular | 6.3.3.2 | MetaCyc_GHT7_1161_MONOMER | -
MNXR19638_i | AMP ⇌ a mRNA with poly(A) tail | intracellular | 3.1.13.4 | MetaCyc_GHT7_850_MONOMER | -
MNXR23659_i | hypoglycin A + glutathione ⇌ hypoglycin B + L-cysteinylglycine | intracellular | 2.3.2.2 | MetaCyc_GHT7_31_MONOMER | -
MNXR61591_i | H(+) + a dolichyl phosphate + GDP-alpha-D-mannose ⇌ GDP(2-) + a dolichyl β-D-mannosyl phosphate | intracellular | 2.4.1.83 | MetaCyc_GHT7_6_MONOMER | -
MNXR54908_i | H(+) + (S)-lactate + GTP ⇌ H(+) + (2S)-2-phospholactate + GDP(2-) | intracellular | - | - | -
MNXR37718_i | 4a-hydroxytetrahydrobiopterin ⇌ H2O + 7,8-dihydrobiopterin | intracellular | 4.2.1.96 | MetaCyc_GHT7_671_MONOMER | -
D-5-monosubstituted-hydantoin racemase | a D-5-monosubstituted hydantoin ⇌ an L-5-monosubstituted hydantoin | intracellular | 5.1.99.5 | MetaCyc_GHT7_564_MONOMER | -
MNXR63743_i | L-5-benzyl-hydantoin ⇌ D-5-benzyl-hydantoin | intracellular | - | MetaCyc_GHT7_564_MONOMER | -
MNXR61477_i | H2O + an (S)-2-haloacid ⇌ (R)-2-hydroxyacid + halide | intracellular | 3.8.1.10, 3.8.1.2 | MetaCyc_GHT7_492_MONOMER | -
MNXR61590_i | myo-inositol + raffinose ⇌ sucrose + galactinol | intracellular | 2.4.1.82 | MetaCyc_GHT7_72_MONOMER | -
MNXR21891_i | H2O + ADP ribose 1'',2''-cyclic phosphate ⇌ H(+) + ADP-D-ribose 1''-phosphate(4-) | intracellular | 3.1.4.- | - | -
MNXR9408_i | H2O + ADP-D-ribose 1''-phosphate(4-) ⇌ ADP-D-ribose + phosphate | intracellular | 3.1.3.84 | - | -
MNXR19297_i | H(+) + an oxidized factor F420 + 5,10-methylenetetrahydromethanopterin(3-) ⇌ a reduced cofactor F420 + 5,10-(methanylylidene)tetrahydromethanopterin(2-) | intracellular | 1.5.99.9 | - | -
MNXR22478_i | starch + H2O ⇌ a large-branched glucan | intracellular | 3.2.1.1 | MetaCyc_GHT7_2038_MONOMER or MetaCyc_GHT7_2593_MONOMER | -
MNXR22480_i | H2O + a long-linear glucan ⇌ a short glucan | intracellular | 3.2.1.1 | MetaCyc_GHT7_2038_MONOMER or MetaCyc_GHT7_2593_MONOMER | -
MNXR62032_i | (S)-methylmalonyl-CoA ⇌ (R)-methylmalonyl-CoA | intracellular | 5.1.99.1 | MetaCyc_GHT7_39_MONOMER | -
MNXR61838_i | ATP + double-stranded DNA ⇌ a negatively supercoiled DNA + ADP + phosphate | intracellular | 5.99.1.3 | MetaCyc_GHT7_1925_MONOMER or MetaCyc_GHT7_2061_MONOMER or MetaCyc_GHT7_2313_MONOMER | -
MNXR20040_i | a negatively supercoiled DNA ⇌ a relaxed DNA | intracellular | 5.99.1.2 | MetaCyc_GHT7_2514_MONOMER | -
MNXR9339_i | H2O + adenosylcobalamin 5'-phosphate ⇌ adenosylcobalamin + phosphate | intracellular | 3.1.3.73 | - | -
MNXR62606_i | H2O + Asn-tRNA(Asn) ⇌ 2 H(+) + L-asparagine zwitterion + tRNA(Asn) | intracellular | 3.1.1.29 | MetaCyc_GHT7_2236_MONOMER | -
MNXR61873_i | H2O + N-substituted aminoacyl-tRNA ⇌ an N-substituted amino acid + polynucleotide | intracellular | 3.1.1.29 | MetaCyc_GHT7_2236_MONOMER | -
MNXR24138_i | a DNA containing a apyrimidinic site ⇌ a damaged DNA pyrimidine | intracellular | 4.2.99.18 | MetaCyc_GHT7_1987_MONOMER or MetaCyc_GHT7_2226_MONOMER | -
MNXR20028_i | a 3'-terminal unsaturated sugar + a 5'-phosphopolynucleotide ⇌ a DNA containing abasic site | intracellular | 4.2.99.18 | MetaCyc_GHT7_1987_MONOMER or MetaCyc_GHT7_2226_MONOMER | -
MNXR20666_i | H2O + a protein-L-tyrosine phosphate ⇌ a [protein]-L-tyrosine + phosphate | intracellular | 3.1.3.48 | MetaCyc_GHT7_78_MONOMER | -
BIOMASS_REACTION | glycine + L-tyrosine zwitterion + L-aspartate(1-) + L-lysinium(1+) + L-threonine zwitterion + L-isoleucine zwitterion + L-leucine zwitterion + L-valine zwitterion + L-argininium(1+) + L-asparagine zwitterion + glutamate(1-) + L-glutamine zwitterion + L-proline + L-histidine zwitterion + L-alanine zwitterion + L-serine + L-cysteine zwitterion + L-methionine zwitterion + L-phenylalanine + L-tryptophan zwitterion + AMP + GMP(3-) + CMP + UMP(2-) + dAMP + dGMP(2-) + dCMP(2-) + dTMP + glycogen + ATP → ADP + phosphate + biomass | biomass | - | - | -
Phosphoprotein phosphohydrolase | H2O + a phosphoprotein ⇌ protein polypeptide chain + phosphate | intracellular | 3.1.3.16 | MetaCyc_GHT7_78_MONOMER or MetaCyc_GHT7_1531_MONOMER | -
ATP:protein phosphotransferase | ATP + protein polypeptide chain ⇌ a phosphoprotein + ADP | intracellular | 2.7.1.13, 2.7.11.1, 2.7.11.10, 2.7.11.11, 2.7.11.12, 2.7.11.13, 2.7.11.17, 2.7.11.21, 2.7.11.22, 2.7.11.24, 2.7.11.25, 2.7.11.30, 2.7.11.8, 2.7.11.9, 2.7.12.1, 2.7.12.2 | MetaCyc_GHT7_1823_MONOMER | -
MNXR63987_i | H2O + dADP + an oxidized NrdH glutaredoxin-like protein ⇌ ADP + a reduced NrdH glutaredoxin-like protein | intracellular | 1.17.4.- | - | -
MNXR62119_i | CDP + an oxidized NrdH glutaredoxin-like protein ⇌ H2O + dCDP + a reduced NrdH glutaredoxin-like protein | intracellular | 1.17.4.- | - | -
MNXR63986_i | UDP + a reduced NrdH glutaredoxin-like protein ⇌ H2O + dUDP + an oxidized NrdH glutaredoxin-like protein | intracellular | 1.17.4.- | - | -